Cell wall organisation > sporopollenin > biosynthesis > hydroxyalkyl alpha-pyrone synthase
Erigeron canadensis, MapMan bin assignment (PLAZA 5.0)

Identifier: 21.8.1.5
Parent bin: Cell wall organisation > sporopollenin > biosynthesis

Genes assigned to this bin (2):
- ECA240G4664
- ECA246G0011
